Pathway: Glycine, serine and threonine metabolism - Sinomonas cyclohexanicum
KEGG pathway ccyc00260
Organism: Sinomonas cyclohexanicum (Prokaryotes > Bacteria > Actinomycetota > Sinomonas)
The steps and any description are KEGG's general ones. This genome's genes are matched to them by orthology.
Class: Metabolism > Amino acid metabolism

## Threonine biosynthesis, aspartate => homoserine => threonine (module M00018, complete in this genome)
1. L-Aspartate => 4-Phospho-L-aspartate. ATP + L-Aspartate <=> ADP + 4-Phospho-L-aspartate (R00480, EC 2.7.2.4). Catalysed by aspartate kinase: SCMU_05540.
2. 4-Phospho-L-aspartate => L-Aspartate 4-semialdehyde. L-Aspartate 4-semialdehyde + Orthophosphate + NADP+ <=> 4-Phospho-L-aspartate + NADPH + H+ (R02291, EC 1.2.1.11). Catalysed by aspartate-semialdehyde dehydrogenase: asd (SCMU_30550).
3. L-Aspartate 4-semialdehyde <=> L-Homoserine. L-Homoserine + NAD+ <=> L-Aspartate 4-semialdehyde + NADH + H+ (R01773, EC 1.1.1.3). Catalysed by homoserine dehydrogenase: thrA (SCMU_25350). Alternatively: L-Homoserine + NADP+ <=> L-Aspartate 4-semialdehyde + NADPH + H+ (R01775, EC 1.1.1.3). Catalysed by homoserine dehydrogenase: thrA.
4. L-Homoserine => O-Phospho-L-homoserine. ATP + L-Homoserine <=> ADP + O-Phospho-L-homoserine (R01771, EC 2.7.1.39). Catalysed by homoserine kinase: thrB (SCMU_25330).
5. O-Phospho-L-homoserine => L-Threonine. O-Phospho-L-homoserine + H2O <=> L-Threonine + Orthophosphate (R01466, EC 4.2.3.1). Catalysed by threonine synthase: SCMU_25340.

## Betaine degradation, bacteria, betaine => pyruvate (module M00975, complete in this genome)
1. Betaine => N,N-Dimethylglycine. Betaine + NADH + H+ + Oxygen <=> N,N-Dimethylglycine + NAD+ + Formaldehyde + H2O (R13016, EC 1.14.13.251). Catalysed by glycine betaine monooxygenase A: SCMU_10040; glycine betaine monooxygenase B: SCMU_10050.
2. N,N-Dimethylglycine => Sarcosine. N,N-Dimethylglycine + Tetrahydrofolate + Oxygen <=> Sarcosine + 5,10-Methylenetetrahydrofolate + Hydrogen peroxide (R01564, EC 1.5.3.10). Catalysed by dimethylglycine oxidase: SCMU_10070, SCMU_34040.
3. Sarcosine => Glycine. Sarcosine + H2O + Oxygen <=> Glycine + Formaldehyde + Hydrogen peroxide (R00610, EC 1.5.3.1). Catalysed by sarcosine oxidase: solA (SCMU_37790); sarcosine oxidase, subunit alpha: SCMU_09210; sarcosine oxidase, subunit beta: soxB (SCMU_09190); sarcosine oxidase, subunit delta: soxD (SCMU_09200); sarcosine oxidase, subunit gamma: soxG-1 (SCMU_09220). Alternatively: Sarcosine + Tetrahydrofolate + Oxygen <=> Glycine + 5,10-Methylenetetrahydrofolate + Hydrogen peroxide (R12967, EC 1.5.3.24). Catalysed by sarcosine oxidase, subunit alpha: SCMU_09210; sarcosine oxidase, subunit beta: soxB; sarcosine oxidase, subunit delta: soxD; sarcosine oxidase, subunit gamma: soxG-1.
4. Glycine <=> L-Serine. 5,10-Methylenetetrahydrofolate + Glycine + H2O <=> Tetrahydrofolate + L-Serine (R00945, EC 2.1.2.1). Catalysed by glycine hydroxymethyltransferase: glyA_1 (SCMU_08400), glyA_2 (SCMU_09180), glyA_3 (SCMU_11840).
5. L-Serine => Pyruvate. L-Serine <=> Pyruvate + Ammonia (R00220, EC 4.3.1.17, 4.3.1.19). Catalysed by L-serine dehydratase: sdaA (SCMU_08410); threonine dehydratase: SCMU_12370.

## Serine biosynthesis, glycerate-3P => serine (module M00020, complete in this genome)
1. 3-Phospho-D-glycerate <=> 3-Phosphonooxypyruvate. 3-Phospho-D-glycerate + NAD+ <=> 3-Phosphonooxypyruvate + NADH + H+ (R01513, EC 1.1.1.95). Catalysed by D-3-phosphoglycerate dehydrogenase / 2-oxoglutarate reductase: SCMU_24220.
2. 3-Phosphonooxypyruvate <=> O-Phospho-L-serine. O-Phospho-L-serine + 2-Oxoglutarate <=> 3-Phosphonooxypyruvate + L-Glutamate (R04173, EC 2.6.1.52). Catalysed by phosphoserine aminotransferase: serC (SCMU_08620).
3. O-Phospho-L-serine => L-Serine. O-Phospho-L-serine + H2O <=> L-Serine + Orthophosphate (R00582, EC 3.1.3.3). Catalysed by phosphoserine phosphatase: SCMU_20150.

## Betaine biosynthesis, choline => betaine (module M00555, complete in this genome)
1. Choline => Betaine aldehyde. Choline + Acceptor <=> Betaine aldehyde + Reduced acceptor (R01025, EC 1.1.99.1). Catalysed by choline dehydrogenase: betA (SCMU_09090).
2. Betaine aldehyde => Betaine. Betaine aldehyde + NAD+ + H2O <=> Betaine + NADH + 2 H+ (R02565, EC 1.2.1.8). Catalysed by betaine-aldehyde dehydrogenase: betB (SCMU_09140). Alternatively: Betaine aldehyde + NADP+ + H2O <=> Betaine + NADPH + 2 H+ (R02566, EC 1.2.1.8). Catalysed by betaine-aldehyde dehydrogenase: betB.

## Glycine cleavage system (module M00621, complete in this genome)
1. Glycine + Lipoylprotein <=> [Protein]-S8-aminomethyldihydrolipoyllysine + CO2 (R03425, EC 1.4.4.2). Catalysed by glycine cleavage system P protein (glycine dehydrogenase): gcvP (SCMU_08370).
2. [Protein]-S8-aminomethyldihydrolipoyllysine + Tetrahydrofolate <=> Dihydrolipoylprotein + 5,10-Methylenetetrahydrofolate + Ammonia (R04125, EC 2.1.2.10). Catalysed by glycine cleavage system T protein (aminomethyltransferase): gcvT_1 (SCMU_08380).
3. Dihydrolipoylprotein => Lipoylprotein. Dihydrolipoylprotein + NAD+ <=> Lipoylprotein + NADH + H+ (R03815, EC 1.8.1.4). Catalysed by dihydrolipoyl dehydrogenase: pdhD (SCMU_18160).
4. From the substrate of step 2: Glycine + Tetrahydrofolate => Ammonia + 5,10-Methylenetetrahydrofolate. Glycine + Tetrahydrofolate + NAD+ <=> 5,10-Methylenetetrahydrofolate + Ammonia + CO2 + NADH + H+ (R01221, EC 1.4.1.27). Catalysed by glycine cleavage system P protein (glycine dehydrogenase): gcvP; dihydrolipoyl dehydrogenase: pdhD; glycine cleavage system T protein (aminomethyltransferase): gcvT_1; glycine cleavage system H protein: gcvH_1 (SCMU_08390), gcvH_2 (SCMU_17480).

## Further reactions
* Ectoine => N(alpha)-Acetyl-L-2,4-diaminobutyrate. Ectoine + H2O <=> N(alpha)-Acetyl-L-2,4-diaminobutyrate (R09800, EC 3.5.4.44). Catalysed by ectoine hydrolase: SCMU_37550.
* L-Serine + L-Homocysteine => L-Cystathionine. L-Serine + L-Homocysteine <=> L-Cystathionine + H2O (R01290, EC 4.2.1.22). Catalysed by cystathionine beta-synthase: SCMU_30860.
* 5-Hydroxyectoine <=> (2S,3S)-2-Acetamido-3-hydroxy-4-aminobutyrate. 5-Hydroxyectoine + H2O <=> (2S,3S)-2-Acetamido-3-hydroxy-4-aminobutyrate (R13638, EC 3.5.4.44). Catalysed by ectoine hydrolase: SCMU_37550.
* L-Threonine <=> Glycine. L-Threonine <=> Glycine + Acetaldehyde (R00751, EC 4.1.2.48). Catalysed by threonine aldolase: SCMU_18840.
* Glycine <=> L-2-Amino-3-oxobutanoic acid. Acetyl-CoA + Glycine <=> CoA + L-2-Amino-3-oxobutanoic acid (R00371, EC 2.3.1.29). Catalysed by glycine C-acetyltransferase: kbl (SCMU_14860).
* Aminoacetone => Methylglyoxal. Aminoacetone + H2O + Oxygen <=> Methylglyoxal + Ammonia + Hydrogen peroxide (R02529, EC 1.4.3.21). Catalysed by primary-amine oxidase: tynA (SCMU_24680), SCMU_40720.
* Glycine <=> Glyoxylate. Glycine + 2-Oxoglutarate <=> Glyoxylate + L-Glutamate (R00372, EC 2.6.1.44). Catalysed by alanine-glyoxylate transaminase / serine-glyoxylate transaminase / serine-pyruvate transaminase: SCMU_38190.
* Creatine => Sarcosine. Creatine + H2O <=> Sarcosine + Urea (R01566, EC 3.5.3.3). Catalysed by creatinase: SCMU_08960.
* Glycine <=> L-Allothreonine. L-Allothreonine <=> Glycine + Acetaldehyde (R06171, EC 4.1.2.48). Catalysed by threonine aldolase: SCMU_18840.
* L-Threonine => 2-Oxobutanoate. L-Threonine <=> 2-Oxobutanoate + Ammonia (R00996, EC 4.3.1.19). Catalysed by threonine dehydratase: SCMU_12370.
* L-Threonine => L-2-Amino-3-oxobutanoic acid. L-Threonine + NAD+ <=> L-2-Amino-3-oxobutanoic acid + NADH + H+ (R01465, EC 1.1.1.103). Catalysed by threonine 3-dehydrogenase: SCMU_14850.
* L-Serine <=> Hydroxypyruvate. L-Serine + Pyruvate <=> Hydroxypyruvate + L-Alanine (R00585, EC 2.6.1.51). Catalysed by alanine-glyoxylate transaminase / serine-glyoxylate transaminase / serine-pyruvate transaminase: SCMU_38190.
* L-Serine <=> Glycine. L-Serine + Glyoxylate <=> Hydroxypyruvate + Glycine (R00588, EC 2.6.1.45). Catalysed by alanine-glyoxylate transaminase / serine-glyoxylate transaminase / serine-pyruvate transaminase: SCMU_38190.
* L-Serine => L-Cysteine. L-Serine + Hydrogen sulfide <=> L-Cysteine + H2O (R00891, EC 4.2.1.22). Catalysed by cystathionine beta-synthase: SCMU_30860.
* L-Serine => L-Tryptophan. L-Serine + Indoleglycerol phosphate <=> L-Tryptophan + D-Glyceraldehyde 3-phosphate + H2O (R02722, EC 4.2.1.20). Catalysed by tryptophan synthase alpha chain: trpA (SCMU_19180); tryptophan synthase beta chain: trpB (SCMU_19170).
* D-Glycerate => 2-Phospho-D-glycerate. D-Glycerate + ATP <=> 2-Phospho-D-glycerate + ADP (R08572, EC 2.7.1.165). Catalysed by glycerate 2-kinase: SCMU_33750.
* 2-Phospho-D-glycerate <=> 3-Phospho-D-glycerate (R01518, EC 5.4.2.11). Catalysed by 2,3-bisphosphoglycerate-dependent phosphoglycerate mutase: gpm (SCMU_07800).

## Modules complete in this genome
* Serine biosynthesis, glycerate-3P => serine (M00020)
* Threonine biosynthesis, aspartate => homoserine => threonine (M00018)
* Betaine biosynthesis, choline => betaine (M00555)
* Glycine cleavage system (M00621)
* Betaine degradation, bacteria, betaine => pyruvate (M00975)
